Pathway: Fluorobenzoate degradation - Nocardioides aquaticus
KEGG pathway naqu00364
Organism: Nocardioides aquaticus (Prokaryotes > Bacteria > Actinomycetota > Nocardioides)
Derived from the reference map by orthology, which does not show that the pathway is active here.
Class: Metabolism > Xenobiotics biodegradation and metabolism

[Reactions]
  2-Bromomaleylacetate => 2-Maleylacetate. 2-Bromomaleylacetate + NADH + H+ <=> 2-Maleylacetate + NAD+ + Bromide (R07781, EC 1.3.1.32). Catalysed by maleylacetate reductase: tfdF (ENKNEFLB_03876).
  5-Fluoromuconolactone => 2-Maleylacetate. 5-Fluoromuconolactone + H2O <=> 2-Maleylacetate + Hydrofluoric acid (R08120, EC 3.1.1.45). Catalysed by carboxymethylenebutenolidase: clcD (ENKNEFLB_01270).
  4-Fluoromuconolactone => 2-Maleylacetate. 4-Fluoromuconolactone + H2O <=> 2-Maleylacetate + Hydrofluoric acid (R08121, EC 3.1.1.45). Catalysed by carboxymethylenebutenolidase: clcD.
